PI3K/AKT/mTOR - vitamin D3 signaling
Organism: Rattus norvegicus. WikiPathways WP4141.
This pathway was inferred from Homo sapiens pathway WP4141.gpml (WP4141_r137951) with a 92.0% conversion rate.
Classified as: phosphatidylinositol 3-kinase-Akt signaling pathway; vitamin D signaling pathway; mTOR signaling pathway

Pathway representation of the model proposed by Ferreira et al. in the Figure 7 C of their article: "Proposed model for the mechanism of action of 1,25(OH)2D3 in human-monocyte-derived DCs. We hypothesize that VDR-bound 1,25(OH)2D3 activates the PI3K-Akt-mTOR pathway via either forming a complex and phosphorylating the regulatory subunit of PI3K, or by other unknown mechanisms. This releases and activates the catalytic subunit, which unleashes the PI3K downstream pathway. Among other functions, activation of this pathway promotes the expression of different key glycolytic enzymes, which induces glycolysis. Control of surface marker expression and cytokine production by 1,25(OH)2D3 might arise from its impact on the PI3K pathway, which can control essential transcription factors (e.g., GSK-3β and NF-κB nuclear translocation) or from the direct regulation of transcription factors, key metabolic bifunctional enzymes, and RNA binding proteins. In the absence of glucose or glycolysis, an increase in the AMP/ATP ratio will be sensed by AMPK, which, in turn, phosphorylates TSC2 and blocks activation of the mTOR complex and its downstream processes. We further consider that the increase in OXPHOS also seen in 1,25D3-DCs is derived from the excess pyruvate generated during induced glycolysis, in addition to the control of metabolic enzymes from the oxidative branch by 1,25(OH)2D3".


Proteins on this pathway have targeted assays available via the CPTAC Assay Portal.

Steps of the pathway (the order is not curated; it follows the arrows of the diagram):
1. 1,25-(OH)2-D3 leads to Vdr
2. Vdr leads to Pik3ca
3. Vdr binds Vdr:1,25-(OH)2-D3:Rxra complex (dashed line)
4. Pik3ca leads to Akt1
5. Akt1 stimulates GLUT3
6. Akt1 stimulates Hk3
7. Akt1 inhibits Gsk3b
8. Akt1 stimulates Pfkfb4
9. Akt1 inhibits Tsc1
10. GLUT3 leads to Glucose-6-P (Glucose-6-P intake)
11. Glucose-6-P leads to Hk3
12. Hk3 leads to Fructose-6-P
13. Fructose-6-P leads to Pfkfb4
14. Pfkfb4 leads to Fructose Bisphosphate
15. Fructose Bisphosphate is converted to Pyruvate (dashed line)
16. Pyruvate leads to Pdha1l1 [mitochondria]
17. Pyruvate leads to Lactate
18. Pdha1l1 [mitochondria] stimulates [TCA Cycle] [mitochondria]
19. Gsk3b leads to Rela
20. Gsk3b inhibits Myc
21. Rela binds Rela
22. Rela leads to (Il10, Il12a)
23. Myc leads to [Cell cycle]
24. Vdr:1,25-(OH)2-D3:Rxra complex -> (Cyp24a1, Myc, Pfkfb4) (transcription/translation)
25. Rxra binds Vdr:1,25-(OH)2-D3:Rxra complex (dashed line)
26. Myc stimulates GLUT3
27. Myc stimulates Hk3
28. (AMP, ATP) stimulates Prkaa2
29. Prkaa2 leads to Tsc1:Tsc2 complex
30. Tsc2 inhibits Mtor
31. Mtor leads to Glycolytic enzymes
32. Mtor inhibits (RT1-Da, Cd80, Cd86) (dashed line)
33. Glycolytic enzymes binds Glycolytic enzymes
34. Glycolytic enzymes inhibits (RT1-Da, Cd80, Cd86) (dashed line)
35. Myc leads to LDHA
36. AMP/ATP ratio binds AMP/ATP ratio
37. Il12a binds Il12a
38. Il10 binds Il10
39. ROS [mitochondria] binds ROS [mitochondria]
40. ATP [mitochondria] binds ATP [mitochondria]
41. Mitochondrial Membrane Potential [mitochondria] binds Mitochondrial Membrane Potential [mitochondria]

Gene products (21): Mtor, Pdha1l1, RT1-Da, Hk3, Akt1, Pik3ca, Pfkfb4, Ldha, Cd80, Gsk3b, Tsc1, Vdr, Rxra, Prkaa2, Myc, Cd86, Cyp24a1, Tsc2, Rela, Il10, Il12a

Small molecules: Glucose-6-P (CHEBI:4170), Pyruvate (CHEBI:15361), AMP (HMDB0003540), Fructose Bisphosphate (CHEBI:65056), ROS (Wikidata Q424361), Lactate (CHEBI:24996), Fructose-6-P (CHEBI:16084), 1,25-(OH)2-D3 (CHEBI:17823), ATP (CHEBI:15422)

Linked pathways: TCA Cycle; Cell cycle
Diagram labels: Complex formation; translocation
Notes on components:
- ROS: Reactive oxygen species
References:
- Ferreira GB et al. (2015) Vitamin D3 Induces Tolerance in Human Dendritic Cells by Activation of Intracellular Metabolic Pathways. Cell Rep. PMID 25660022